L-alanine degradation via transaminase pathway in Phialocephala subalpina

Class: Amino-acid degradation. Proteins placed by automatic annotation (unreviewed entries).

Other members. Genes: PAC_02080 (A0A1L7WHF6)
